2-deoxy-D-ribose 1-phosphate degradation in Granulicella rosea

Class: Carbohydrate degradation. Proteins placed by automatic annotation (unreviewed entries).

Sub-pathway: D-glyceraldehyde 3-phosphate and acetaldehyde from 2-deoxy-alpha-D-ribose 1-phosphate
Step 2 of 2: deoxyribose-phosphate aldolase (EC 4.1.2.4). Genes: deoC (SAMN05421770_102540, A0A239HSF0)
  2-deoxy-D-ribose 5-phosphate = D-glyceraldehyde 3-phosphate + acetaldehyde [RHEA:12821]
